Organism: Eucalyptus grandis
Source: MapMan bin assignment (PLAZA 5.0)

Genes assigned to this bin (2):
- LOC104419274 (protein farnesyltransferase subunit beta)
- LOC104420895 (geranylgeranyl transferase type-1 subunit beta)

MapMan bin: Protein modification > lipidation > Cys-linked prenylation > type-I protein prenyltransferase heterodimer > subunit beta
Identifier: 18.3.2.1.2
Parent bin: Protein modification > lipidation > Cys-linked prenylation > type-I protein prenyltransferase heterodimer
